EMBL GEMs Salinimicrobium xinjiangense DSM 19287: Lipids
Organism: Salinimicrobium xinjiangense DSM 19287
7 reactions and 7 genes.
The model file names no subsystems; reactions are grouped by the subsystem or pathway that their identifiers have in BiGG, VMH, KEGG or MetaCyc, so a group may be only a fragment of its pathway.

reaction | equation | compartment | EC | gene rule | PMID
ACACT5r_1: Acetyl CoA C acyltransferase  decanoyl CoA | Acetyl-CoA + Decanoyl CoA <-> 3-Oxododecanoyl-CoA + CoA | cytosol | 2.3.1.16 | WP_029036584.1 | -
ACACT6r_1: Acetyl CoA C acyltransferase  dodecanoyl CoA | Acetyl-CoA + Dodecanoyl CoA n C120CoA <-> 3-Oxotetradecanoyl-CoA + CoA | cytosol | - | WP_029036584.1 | -
ACOAD20: Acyl CoA dehydrogenase  2 methylbutnoyl CoA | O2 + 2 2-Methylbutanoyl-CoA -> 2 H2O + 2 Trans-2-Methylbut-2-enoyl-CoA | cytosol | 1.3.99.2 | WP_029036585.1 or WP_029038528.1 | -
ACOAD4_1: Acyl CoA dehydrogenase  decanoyl CoA | NAD+ + Decanoyl CoA <-> Trans-Dec-2-enoyl-CoA + H+ + NADH | cytosol | 1.1.1, 1.3.99.3 | WP_029038890.1 | -
ACOAD5_1: Acyl CoA dehydrogenase  dodecanoyl CoA | NAD+ + Dodecanoyl CoA n C120CoA <-> H+ + NADH + Trans Dodec 2 enoyl CoA | cytosol | - | WP_029038890.1 | -
HACOADr: 3 hydroxyacyl CoA dehydrogenase | NAD+ + 3-Hydroxy-2-methylpropanoate -> H+ + NADH + S Methylmalonate semialdehyde | cytosol | - | WP_029036582.1 | -
KAS2: B-ketoacyl synthetase (n-C14:0) | Acetyl-CoA + 17 H+ + 6 Malonyl-CoA + 12 NADPH -> 6 CO2 + 7 CoA + 5 H2O + 12 NADP+ + Tetradecanoate (n-C14:0) | cytosol | 2.3.1.41 | WP_029037101.1 and WP_029038080.1 | -

Genes: WP_029036584.1, WP_029036585.1, WP_029038528.1, WP_029038890.1, WP_029036582.1, WP_029037101.1, WP_029038080.1